Methylglyoxal Metabolism in Acinetobacter larvae BRTC 1
Subsystem of EMBL GEMs Acinetobacter larvae BRTC 1, a genome-scale metabolic model of Acinetobacter larvae BRTC 1. It holds 3 reactions and 3 genes.
The model file names no subsystems; reactions are grouped by the subsystem or pathway that their identifiers have in BiGG, VMH, KEGG or MetaCyc, so a group may be only a fragment of its pathway.

1. Methylglyoxal synthase (MGSA), EC 4.2.3.3
   Dihydroxyacetone phosphate → Methylglyoxal + Phosphate  (cytosol)
   Genes: none (spontaneous)

2. Lactoylglutathione lyase (LGTHL), EC 4.4.1.5
   Reduced glutathione + Methylglyoxal → (R)-S-Lactoylglutathione  (cytosol)
   Genes: WP_067553555.1

3. Hydroxyacylglutathione hydrolase (GLYOX), EC 3.1.2.6
   H2O + (R)-S-Lactoylglutathione → Reduced glutathione + H+ + D-Lactate  (cytosol)
   Genes: WP_067551729.1 or WP_067556345.1